Organism: Reinekea marinisedimentorum. Proteins placed by automatic annotation (unreviewed entries).

Sub-pathway: L-glutamate and succinate from L-arginine
Step 2 of 5: N-succinylarginine dihydrolase (EC 3.5.3.23). Genes: astB (BCF53_107143, A0A4R3I607)
  N(2)-succinyl-L-arginine + 2 H2O + 2 H(+) = N(2)-succinyl-L-ornithine + 2 NH4(+) + CO2 [RHEA:19533]
Step 4 of 5: succinylglutamate-semialdehyde dehydrogenase (EC 1.2.1.71). Genes: astD (BCF53_107144, A0A4R3I7D1)
  N-succinyl-L-glutamate 5-semialdehyde + NAD(+) + H2O = N-succinyl-L-glutamate + NADH + 2 H(+) [RHEA:10812]
Step 5 of 5: succinylglutamate desuccinylase (EC 3.5.1.96). Genes: astE (BCF53_109113, A0A4R3I3J9)
  N-succinyl-L-glutamate + H2O = L-glutamate + succinate [RHEA:15169]

Pathway: L-arginine degradation via AST pathway (amino-acid degradation) in Reinekea marinisedimentorum.
